A KEGG organism pathway
Organism: Hydrogenophaga crocea (Prokaryotes > Bacteria > Betaproteobacteria > Hydrogenophaga)
Projected from a reference pathway through KEGG orthologs, so not all of it need apply to this organism.

## Genes
  rpsA (G9Q37_03870): 30S ribosomal protein S1 [K02945]
  rpsB (G9Q37_08865): 30S ribosomal protein S2 [K02967]
  rpsC (G9Q37_16090): 30S ribosomal protein S3 [K02982]
  rpsD (G9Q37_14245): 30S ribosomal protein S4 [K02986]
  rpsE (G9Q37_14285): 30S ribosomal protein S5 [K02988]
  rpsF (G9Q37_09395): 30S ribosomal protein S6 [K02990]
  rpsG (G9Q37_16140): 30S ribosomal protein S7 [K02992]
  rpsH (G9Q37_14300): 30S ribosomal protein S8 [K02994]
  rpsI (G9Q37_19410): 30S ribosomal protein S9 [K02996]
  rpsJ (G9Q37_16125): 30S ribosomal protein S10 [K02946]
  rpsK (G9Q37_14250): 30S ribosomal protein S11 [K02948]
  rpsL (G9Q37_16145): 30S ribosomal protein S12 [K02950]
  rpsM (G9Q37_14255): 30S ribosomal protein S13 [K02952]
  rpsN (G9Q37_14305): 30S ribosomal protein S14 [K02954]
  rpsO (G9Q37_03125): 30S ribosomal protein S15 [K02956]
  rpsP (G9Q37_11020): 30S ribosomal protein S16 [K02959]
  rpsQ (G9Q37_16075): 30S ribosomal protein S17 [K02961]
  rpsR (G9Q37_09385): 30S ribosomal protein S18 [K02963]
  rpsS (G9Q37_16100): 30S ribosomal protein S19 [K02965]
  rpsT (G9Q37_02345): 30S ribosomal protein S20 [K02968]
  rpsU (G9Q37_03050): 30S ribosomal protein S21 [K02970]
  rplA (G9Q37_18820): 50S ribosomal protein L1 [K02863]
  rplB (G9Q37_16105): 50S ribosomal protein L2 [K02886]
  rplC (G9Q37_16120): 50S ribosomal protein L3 [K02906]
  rplD (G9Q37_16115): 50S ribosomal protein L4 [K02926]
  rplE (G9Q37_14310): 50S ribosomal protein L5 [K02931]
  rplF (G9Q37_14295): 50S ribosomal protein L6 [K02933]
  rplL (G9Q37_18830): 50S ribosomal protein L7/L12 [K02935]
  G9Q37_09380: 50S ribosomal protein L9 [K02939]
  rplJ (G9Q37_18825): 50S ribosomal protein L10 [K02864]
  rplK (G9Q37_18815): 50S ribosomal protein L11 [K02867]
  rplM (G9Q37_19405): 50S ribosomal protein L13 [K02871]
  rplN (G9Q37_14320): 50S ribosomal protein L14 [K02874]
  rplO (G9Q37_14275): 50S ribosomal protein L15 [K02876]
  rplP (G9Q37_16085): 50S ribosomal protein L16 [K02878]
  rplQ (G9Q37_14235): 50S ribosomal protein L17 [K02879]
  rplR (G9Q37_14290): 50S ribosomal protein L18 [K02881]
  rplS (G9Q37_11005): 50S ribosomal protein L19 [K02884]
  rplT (G9Q37_05695): 50S ribosomal protein L20 [K02887]
  rplU (G9Q37_21065): 50S ribosomal protein L21 [K02888]
  rplV (G9Q37_16095): 50S ribosomal protein L22 [K02890]
  rplW (G9Q37_16110): 50S ribosomal protein L23 [K02892]
  rplX (G9Q37_14315): 50S ribosomal protein L24 [K02895]
  G9Q37_11395: 50S ribosomal protein L25/general stress protein Ctc [K02897]
  rpmA (G9Q37_21070): 50S ribosomal protein L27 [K02899]
  rpmB (G9Q37_11705): 50S ribosomal protein L28 [K02902]
  rpmC (G9Q37_16080): 50S ribosomal protein L29 [K02904]
  rpmD (G9Q37_14280): 50S ribosomal protein L30 [K02907]
  G9Q37_07910: type B 50S ribosomal protein L31 [K02909]
  rpmF (G9Q37_02030): 50S ribosomal protein L32 [K02911]
  rpmG (G9Q37_11710): 50S ribosomal protein L33 [K02913]
  rpmH (G9Q37_17155): 50S ribosomal protein L34 [K02914]
  rpmI (G9Q37_05690): 50S ribosomal protein L35 [K02916]
  rpmJ (G9Q37_14260): 50S ribosomal protein L36 [K02919]
  G9Q37_19005: 16S ribosomal RNA [K01977]
  G9Q37_19030: 16S ribosomal RNA [K01977]
  G9Q37_19020: 23S ribosomal RNA [K01980]
  G9Q37_19045: 23S ribosomal RNA [K01980]
  rrf (G9Q37_19025): 5S ribosomal RNA [K01985]
  rrf (G9Q37_19050): 5S ribosomal RNA [K01985]

Name of this pathway: Ribosome - Hydrogenophaga crocea
KEGG pathway hcz03010
Class: Genetic Information Processing > Translation
